Glycine, serine and threonine metabolism - Jatrophihabitans telluris
KEGG pathway jtl00260
Organism: Jatrophihabitans telluris (Prokaryotes > Bacteria > Actinomycetota > Jatrophihabitans)
Projected from a reference pathway through KEGG orthologs, so not all of it need apply to this organism.
Only part of this genome's gene assignments is listed here.
Class: Metabolism > Amino acid metabolism

Serine biosynthesis, glycerate-3P => serine (module M00020, complete in this genome):
Step 1: 3-Phospho-D-glycerate <=> 3-Phosphonooxypyruvate. 3-Phospho-D-glycerate + NAD+ <=> 3-Phosphonooxypyruvate + NADH + H+ (R01513, EC 1.1.1.95). Catalysed by D-3-phosphoglycerate dehydrogenase / 2-oxoglutarate reductase: serA (M6D93_19205).
Step 2: 3-Phosphonooxypyruvate <=> O-Phospho-L-serine. O-Phospho-L-serine + 2-Oxoglutarate <=> 3-Phosphonooxypyruvate + L-Glutamate (R04173, EC 2.6.1.52). Catalysed by phosphoserine aminotransferase: serC (M6D93_03820).
Step 3: O-Phospho-L-serine => L-Serine. O-Phospho-L-serine + H2O <=> L-Serine + Orthophosphate (R00582, EC 3.1.3.3). Catalysed by phosphoserine phosphatase: serB (M6D93_14920).

Glycine cleavage system (module M00621, complete in this genome):
Step 1: Glycine + Lipoylprotein <=> [Protein]-S8-aminomethyldihydrolipoyllysine + CO2 (R03425, EC 1.4.4.2). Catalysed by glycine cleavage system P protein (glycine dehydrogenase): gcvP (M6D93_09105).
Step 2: [Protein]-S8-aminomethyldihydrolipoyllysine + Tetrahydrofolate <=> Dihydrolipoylprotein + 5,10-Methylenetetrahydrofolate + Ammonia (R04125, EC 2.1.2.10). Catalysed by glycine cleavage system T protein (aminomethyltransferase): gcvT (M6D93_13295).
Step 3: Dihydrolipoylprotein => Lipoylprotein. Dihydrolipoylprotein + NAD+ <=> Lipoylprotein + NADH + H+ (R03815, EC 1.8.1.4). Catalysed by dihydrolipoyl dehydrogenase: lpdA (M6D93_13310).
Step 4: From the substrate of step 2: Glycine + Tetrahydrofolate => Ammonia + 5,10-Methylenetetrahydrofolate. Glycine + Tetrahydrofolate + NAD+ <=> 5,10-Methylenetetrahydrofolate + Ammonia + CO2 + NADH + H+ (R01221, EC 1.4.1.27). Catalysed by glycine cleavage system P protein (glycine dehydrogenase): gcvP; dihydrolipoyl dehydrogenase: lpdA; glycine cleavage system T protein (aminomethyltransferase): gcvT; glycine cleavage system H protein: gcvH (M6D93_09080).

Further reactions:
L-Homoserine => O-Phospho-L-homoserine. ATP + L-Homoserine <=> ADP + O-Phospho-L-homoserine (R01771, EC 2.7.1.39). Catalysed by homoserine kinase: thrB (M6D93_07570).
O-Phospho-L-homoserine => L-Threonine. O-Phospho-L-homoserine + H2O <=> L-Threonine + Orthophosphate (R01466, EC 4.2.3.1). Catalysed by threonine synthase: thrC (M6D93_03655), thrC (M6D93_07565).
Sarcosine => Glycine. Sarcosine + H2O + Oxygen <=> Glycine + Formaldehyde + Hydrogen peroxide (R00610, EC 1.5.3.1). Catalysed by sarcosine oxidase: solA (M6D93_01700).
L-Serine => Pyruvate. L-Serine <=> Pyruvate + Ammonia (R00220, EC 4.3.1.19). Catalysed by threonine dehydratase: ilvA (M6D93_13625).
L-Serine + L-Homocysteine => L-Cystathionine. L-Serine + L-Homocysteine <=> L-Cystathionine + H2O (R01290, EC 4.2.1.22). Catalysed by cystathionine beta-synthase: M6D93_05420.
Glycine <=> L-2-Amino-3-oxobutanoic acid. Acetyl-CoA + Glycine <=> CoA + L-2-Amino-3-oxobutanoic acid (R00371, EC 2.3.1.29). Catalysed by glycine C-acetyltransferase: M6D93_08235.
L-Threonine => 2-Oxobutanoate. L-Threonine <=> 2-Oxobutanoate + Ammonia (R00996, EC 4.3.1.19). Catalysed by threonine dehydratase: ilvA.
L-Threonine => L-2-Amino-3-oxobutanoic acid. L-Threonine + NAD+ <=> L-2-Amino-3-oxobutanoic acid + NADH + H+ (R01465, EC 1.1.1.103). Catalysed by threonine 3-dehydrogenase: tdh (M6D93_08230).
L-Serine => L-Cysteine. L-Serine + Hydrogen sulfide <=> L-Cysteine + H2O (R00891, EC 4.2.1.22). Catalysed by cystathionine beta-synthase: M6D93_05420.
L-Serine => L-Tryptophan. L-Serine + Indoleglycerol phosphate <=> L-Tryptophan + D-Glyceraldehyde 3-phosphate + H2O (R02722, EC 4.2.1.20). Catalysed by tryptophan synthase alpha chain: trpA (M6D93_12690); tryptophan synthase beta chain: trpB (M6D93_12695).
D-Glycerate => 2-Phospho-D-glycerate. D-Glycerate + ATP <=> 2-Phospho-D-glycerate + ADP (R08572, EC 2.7.1.165). Catalysed by glycerate 2-kinase: M6D93_03905.

Modules complete in this genome:
Serine biosynthesis, glycerate-3P => serine (M00020)
Glycine cleavage system (M00621)
